EMBL GEMs Allosalinactinospora lopnorensis CA15 2: Cell Envelope Biosynthesis
Organism: Allosalinactinospora lopnorensis CA15 2
92 reactions and 38 genes.
The model file names no subsystems; reactions are grouped by the subsystem or pathway that their identifiers have in BiGG, VMH, KEGG or MetaCyc, so a group may be only a fragment of its pathway.

1. 3-oxoacyl-[acyl-carrier-protein] reductase (n-C4:0) (3OAR40), EC 1.1.1.100
   Acetoacetyl-ACP + H+ + NADPH <=> (3R)-3-Hydroxyacyl-[acyl-carrier protein] + NADP+  (cytosol)
   Genes: WP_046468406.1 or WP_046470190.1 or WP_046470194.1 or WP_082126711.1 or WP_082126712.1

2. 3-hydroxyacyl-[acyl-carrier-protein] dehydratase (n-C4:0) (3HAD40), EC 4.2.1.58
   (3R)-3-Hydroxyacyl-[acyl-carrier protein] => But-2-enoyl-[acyl-carrier protein] + H2O  (cytosol)

3. Enoyl-[acyl-carrier-protein] reductase (NADH) (n-C4:0) (EAR40x), EC 2.3.1.-
   But-2-enoyl-[acyl-carrier protein] + H+ + NADH => Butyryl-ACP (n-C4:0ACP) + NAD+  (cytosol)

4. 3-oxoacyl-[acyl-carrier-protein] synthase (n-C6:0) (3OAS60), EC 2.3.1.86
   Butyryl-ACP (n-C4:0ACP) + H+ + Malonyl-[acyl-carrier protein] => 3-Oxohexanoyl-[acyl-carrier protein] + Acyl carrier protein + CO2  (cytosol)
   Genes: WP_046468523.1 or WP_046469375.1 or WP_046469376.1

5. 3-oxoacyl-[acyl-carrier-protein] reductase (n-C6:0) (3OAR60), EC 2.3.1.86
   3-Oxohexanoyl-[acyl-carrier protein] + H+ + NADPH <=> (R)-3-Hydroxyhexanoyl-[acyl-carrier protein] + NADP+  (cytosol)
   Genes: WP_046468406.1 or WP_046470190.1 or WP_046470194.1 or WP_082126711.1 or WP_082126712.1

6. 3-hydroxyacyl-[acyl-carrier-protein] dehydratase (n-C6:0) (3HAD60), EC 4.2.1.59
   (R)-3-Hydroxyhexanoyl-[acyl-carrier protein] => H2O + Trans-Hex-2-enoyl-[acyl-carrier protein]  (cytosol)

7. Enoyl-[acyl-carrier-protein] reductase (NADH) (n-C6:0) (EAR60x), EC 2.3.1.-
   H+ + NADH + Trans-Hex-2-enoyl-[acyl-carrier protein] => Hexanoyl-ACP (n-C6:0ACP) + NAD+  (cytosol)

8. 3-oxoacyl-[acyl-carrier-protein] synthase (n-C8:0) (3OAS80), EC 2.3.1.86
   H+ + Hexanoyl-ACP (n-C6:0ACP) + Malonyl-[acyl-carrier protein] => 3-Oxooctanoyl-[acyl-carrier protein] + Acyl carrier protein + CO2  (cytosol)
   Genes: WP_046468523.1 or WP_046469375.1 or WP_046469376.1

9. 3-oxoacyl-[acyl-carrier-protein] reductase (n-C8:0) (3OAR80), EC 2.3.1.86
   3-Oxooctanoyl-[acyl-carrier protein] + H+ + NADPH <=> (R)-3-Hydroxyoctanoyl-[acyl-carrier protein] + NADP+  (cytosol)
   Genes: WP_046468406.1 or WP_046470190.1 or WP_046470194.1 or WP_082126711.1 or WP_082126712.1

10. Acyl-[acyl-carrier-protein] synthetase (n-C14:0) (AACPS1), EC 6.2.1.20
   Acyl carrier protein + ATP + Tetradecanoate (n-C14:0) => AMP + Myristoyl-ACP (n-C14:0ACP) + Diphosphate  (cytosol)
   Genes: WP_046472145.1

11. 3-oxoacyl-[acyl-carrier-protein] synthase (n-C16:0) (3OAS160), EC 2.3.1.86
   H+ + Malonyl-[acyl-carrier protein] + Myristoyl-ACP (n-C14:0ACP) => 3-Oxohexadecanoyl-[acyl-carrier protein] + Acyl carrier protein + CO2  (cytosol)
   Genes: WP_046468523.1 or WP_046469375.1 or WP_046469376.1

12. 3-oxoacyl-[acyl-carrier-protein] reductase (n-C16:0) (3OAR160), EC 2.3.1.86
   3-Oxohexadecanoyl-[acyl-carrier protein] + H+ + NADPH <=> R-3-hydroxypalmitoyl-[acyl-carrier protein] + NADP+  (cytosol)
   Genes: WP_046468406.1 or WP_046470190.1 or WP_046470194.1 or WP_082126711.1 or WP_082126712.1

13. 3-hydroxyacyl-[acyl-carrier-protein] dehydratase (n-C16:0) (3HAD160), EC 4.2.1.59
   R-3-hydroxypalmitoyl-[acyl-carrier protein] => H2O + Trans-Hexadec-2-enoyl-[acyl-carrier protein]  (cytosol)

14. Enoyl-[acyl-carrier-protein] reductase (NADH) (n-C16:0) (EAR160x), EC 1.3.1.9
   H+ + NADH + Trans-Hexadec-2-enoyl-[acyl-carrier protein] => NAD+ + Palmitoyl-ACP (n-C16:0ACP)  (cytosol)

15. 3-oxoacyl-[acyl-carrier-protein] synthase (n-C18:0) (3OAS180), EC 2.3.1.41
   H+ + Malonyl-[acyl-carrier protein] + Palmitoyl-ACP (n-C16:0ACP) => 3-Oxooctadecanoyl-[acyl-carrier protein] + Acyl carrier protein + CO2  (cytosol)
   Genes: WP_046468523.1 or WP_046469375.1 or WP_046469376.1

16. 3-oxoacyl-[acyl-carrier-protein] reductase (n-C18:0) (3OAR180), EC 1.1.1.100
   3-Oxooctadecanoyl-[acyl-carrier protein] + H+ + NADPH <=> (R)-3-Hydroxyoctadecanoyl-[acyl-carrier protein] + NADP+  (cytosol)
   Genes: WP_046468406.1 or WP_046470190.1 or WP_046470194.1 or WP_082126711.1 or WP_082126712.1

17. 3-hydroxyacyl-[acyl-carrier-protein] dehydratase (n-C18:0) (3HAD180), EC 4.2.1.61
   (R)-3-Hydroxyoctadecanoyl-[acyl-carrier protein] => H2O + Trans-octadec-2-enoyl-[acyl-carrier protein]  (cytosol)

18. Enoyl-[acyl-carrier-protein] reductase (NADH) (n-C18:0) (EAR180x), EC 1.3.1.9
   H+ + NADH + Trans-octadec-2-enoyl-[acyl-carrier protein] => NAD+ + Octadecanoyl-ACP (n-C18:0ACP)  (cytosol)

19. Acyl-[acyl-carrier-protein] synthetase  (n-C14:1) (AACPS2), EC 6.2.1.20
   Acyl carrier protein + ATP + Tetradecenoate (n-C14:1) => AMP + Diphosphate + Cis-tetradec-7-enoyl-[acyl-carrier protein] (n-C14:1)  (cytosol)
   Genes: WP_046472145.1

20. 3-oxoacyl-[acyl-carrier-protein] synthase (n-C16:1) (3OAS161), EC 2.3.1.41
   H+ + Malonyl-[acyl-carrier protein] + Cis-tetradec-7-enoyl-[acyl-carrier protein] (n-C14:1) => 3-oxo-cis-palm-9-eoyl-[acyl-carrier protein] + Acyl carrier protein + CO2  (cytosol)
   Genes: WP_046468523.1 or WP_046469376.1

21. 3-oxoacyl-[acyl-carrier-protein] reductase (n-C16:1) (3OAR161), EC 1.1.1.100
   3-oxo-cis-palm-9-eoyl-[acyl-carrier protein] + H+ + NADPH => (R)-3-hydroxy-cis-palm-9-eoyl-[acyl-carrier protein] + NADP+  (cytosol)
   Genes: WP_046468406.1 or WP_046470190.1 or WP_046470194.1 or WP_082126711.1 or WP_082126712.1

22. 3-hydroxyacyl-[acyl-carrier-protein] dehydratase (n-C16:1) (3HAD161), EC 4.2.1.61
   (R)-3-hydroxy-cis-palm-9-eoyl-[acyl-carrier protein] => H2O + Trans-3-cis-9-palmitoleoyl-[acyl-carrier protein]  (cytosol)

23. Enoyl-[acyl-carrier-protein] reductase (NADH) (n-C16:1) (EAR161x), EC 1.3.1.9
   H+ + NADH + Trans-3-cis-9-palmitoleoyl-[acyl-carrier protein] => Cis-hexadec-9-enoyl-[acyl-carrier protein] (n-C16:1) + NAD+  (cytosol)

24. 3-oxoacyl-[acyl-carrier-protein] synthase (n-C18:1) (3OAS181), EC 2.3.1.179
   H+ + Cis-hexadec-9-enoyl-[acyl-carrier protein] (n-C16:1) + Malonyl-[acyl-carrier protein] => 3-oxo-cis-vacc-11-enoyl-[acyl-carrier protein] + Acyl carrier protein + CO2  (cytosol)
   Genes: WP_046468523.1 or WP_046469375.1 or WP_046469376.1

25. 3-oxoacyl-[acyl-carrier-protein] reductase (n-C18:1) (3OAR181), EC 1.1.1.100
   3-oxo-cis-vacc-11-enoyl-[acyl-carrier protein] + H+ + NADPH => (R)-3-hydroxy-cis-vacc-11-enoyl-[acyl-carrier protein] + NADP+  (cytosol)
   Genes: WP_046468406.1 or WP_046470190.1 or WP_046470194.1 or WP_082126711.1 or WP_082126712.1

26. 3-hydroxyacyl-[acyl-carrier-protein] dehydratase (n-C18:1) (3HAD181), EC 4.2.1.61
   (R)-3-hydroxy-cis-vacc-11-enoyl-[acyl-carrier protein] => H2O + Trans-3-cis-11-vacceoyl-[acyl-carrier protein]  (cytosol)

27. Enoyl-[acyl-carrier-protein] reductase (NADH) (n-C18:1) (EAR181x), EC 1.3.1.9
   H+ + NADH + Trans-3-cis-11-vacceoyl-[acyl-carrier protein] => NAD+ + Cis-octadec-11-enoyl-[acyl-carrier protein] (n-C18:1)  (cytosol)

28. Acyl-[acyl-carrier-protein] synthetase  (n-C16:0) (AACPS3), EC 6.2.1.20
   Acyl carrier protein + ATP + Hexadecanoate (n-C16:0) => AMP + Palmitoyl-ACP (n-C16:0ACP) + Diphosphate  (cytosol)
   Genes: WP_046472145.1

29. Acyl-[acyl-carrier-protein] synthetase  (n-C16:1) (AACPS4)
   Acyl carrier protein + ATP + Hexadecenoate (n-C16:1) => AMP + Cis-hexadec-9-enoyl-[acyl-carrier protein] (n-C16:1) + Diphosphate  (cytosol)
   Genes: WP_046472145.1

30. Acyl-[acyl-carrier-protein] synthetase  (n-C18:1) (AACPS5)
   Acyl carrier protein + ATP + Octadecenoate (n-C18:1) => AMP + Cis-octadec-11-enoyl-[acyl-carrier protein] (n-C18:1) + Diphosphate  (cytosol)
   Genes: WP_046472145.1

31. Acyl-[acyl-carrier-protein] synthetase  (n-C18:0) (AACPS6), EC 6.2.1.20
   Acyl carrier protein + ATP + Octadecanoate (n-C18:0) => AMP + Octadecanoyl-ACP (n-C18:0ACP) + Diphosphate  (cytosol)
   Genes: WP_046472145.1

32. Acyl-[acyl-carrier-protein] synthetase  (n-C12:0) (AACPS7), EC 6.2.1.
   Acyl carrier protein + ATP + Dodecanoate (n-C12:0) => AMP + Dodecanoyl-ACP (n-C12:0ACP) + Diphosphate  (cytosol)
   Genes: WP_046472145.1

33. 3-oxoacyl-[acyl-carrier-protein] synthase (n-C14:0) (3OAS140), EC 2.3.1.86
   Dodecanoyl-ACP (n-C12:0ACP) + H+ + Malonyl-[acyl-carrier protein] => 3-Oxotetradecanoyl-[acyl-carrier protein] + Acyl carrier protein + CO2  (cytosol)
   Genes: WP_046468523.1 or WP_046469375.1 or WP_046469376.1

34. 3-oxoacyl-[acyl-carrier-protein] reductase (n-C14:0) (3OAR140), EC 2.3.1.86
   3-Oxotetradecanoyl-[acyl-carrier protein] + H+ + NADPH <=> (R)-3-Hydroxytetradecanoyl-[acyl-carrier protein] + NADP+  (cytosol)
   Genes: WP_046468406.1 or WP_046470190.1 or WP_046470194.1 or WP_082126711.1 or WP_082126712.1

35. Acyl-[acyl-carrier-protein] synthetase  (n-C10:0) (AACPS8), EC 6.2.1.20
   Acyl carrier protein + ATP + Decanoate (n-C10:0) => AMP + Decanoyl-ACP (n-C10:0ACP) + Diphosphate  (cytosol)
   Genes: WP_046472145.1

36. 3-oxoacyl-[acyl-carrier-protein] synthase (n-C12:0) (3OAS120), EC 2.3.1.86
   Decanoyl-ACP (n-C10:0ACP) + H+ + Malonyl-[acyl-carrier protein] => 3-Oxododecanoyl-[acyl-carrier protein] + Acyl carrier protein + CO2  (cytosol)
   Genes: WP_046468523.1 or WP_046469375.1 or WP_046469376.1

37. 3-oxoacyl-[acyl-carrier-protein] reductase (n-C12:0) (3OAR120), EC 2.3.1.86
   3-Oxododecanoyl-[acyl-carrier protein] + H+ + NADPH <=> (R)-3-Hydroxydodecanoyl-[acyl-carrier protein] + NADP+  (cytosol)
   Genes: WP_046468406.1 or WP_046470190.1 or WP_046470194.1 or WP_082126711.1 or WP_082126712.1

38. Acyl-[acyl-carrier-protein] synthetase  (n-C8:0) (AACPS9), EC 6.2.1.
   Acyl carrier protein + ATP + Octanoate (n-C8:0) => AMP + Octanoyl-ACP (n-C8:0ACP) + Diphosphate  (cytosol)
   Genes: WP_046472145.1

39. 3-oxoacyl-[acyl-carrier-protein] synthase (n-C10:0) (3OAS100), EC 2.3.1.86
   H+ + Malonyl-[acyl-carrier protein] + Octanoyl-ACP (n-C8:0ACP) => 3-Oxodecanoyl-[acyl-carrier protein] + Acyl carrier protein + CO2  (cytosol)
   Genes: WP_046468523.1 or WP_046469375.1 or WP_046469376.1

40. 3-oxoacyl-[acyl-carrier-protein] reductase (n-C10:0) (3OAR100), EC 2.3.1.86
   3-Oxodecanoyl-[acyl-carrier protein] + H+ + NADPH <=> (R)-3-Hydroxydecanoyl-[acyl-carrier protein] + NADP+  (cytosol)
   Genes: WP_046468406.1 or WP_046470190.1 or WP_046470194.1 or WP_082126711.1 or WP_082126712.1

41. 3-hydroxyacyl-[acyl-carrier-protein] dehydratase (n-C10:0) (3HAD100), EC 4.2.1.59
   (R)-3-Hydroxydecanoyl-[acyl-carrier protein] => H2O + Trans-Dec-2-enoyl-[acyl-carrier protein]  (cytosol)

42. Trans-2-decenoyl-ACP isomerase (T2DECAI)
   Trans-Dec-2-enoyl-[acyl-carrier protein] <=> Cis-dec-3-enoyl-[acyl-carrier protein] (n-C10:1)  (cytosol)

43. 3-oxoacyl-[acyl-carrier-protein] synthase (n-C12:1) (3OAS121), EC 2.3.1.41
   Cis-dec-3-enoyl-[acyl-carrier protein] (n-C10:1) + H+ + Malonyl-[acyl-carrier protein] => 3-oxo-cis-dodec-5-enoyl-[acyl-carrier protein] + Acyl carrier protein + CO2  (cytosol)
   Genes: WP_046468523.1 or WP_046469376.1

44. 3-oxoacyl-[acyl-carrier-protein] reductase (n-C12:1) (3OAR121), EC 1.1.1.100
   3-oxo-cis-dodec-5-enoyl-[acyl-carrier protein] + H+ + NADPH => (R)-3-hydroxy-cis-dodec-5-enoyl-[acyl-carrier protein] + NADP+  (cytosol)
   Genes: WP_046468406.1 or WP_046470190.1 or WP_046470194.1 or WP_082126711.1 or WP_082126712.1

45. 3-hydroxyacyl-[acyl-carrier-protein] dehydratase (n-C12:1) (3HAD121), EC 4.2.1.61
   (R)-3-hydroxy-cis-dodec-5-enoyl-[acyl-carrier protein] => H2O + Trans-3-cis-5-dodecenoyl-[acyl-carrier protein]  (cytosol)

46. Enoyl-[acyl-carrier-protein] reductase (NADH) (n-C12:1) (EAR121x), EC 1.3.1.9
   H+ + NADH + Trans-3-cis-5-dodecenoyl-[acyl-carrier protein] => Cis-dodec-5-enoyl-[acyl-carrier protein] (n-C12:1) + NAD+  (cytosol)

47. 3-oxoacyl-[acyl-carrier-protein] synthase (n-C14:1) (3OAS141), EC 2.3.1.41
   Cis-dodec-5-enoyl-[acyl-carrier protein] (n-C12:1) + H+ + Malonyl-[acyl-carrier protein] => 3-oxo-cis-myristol-7-eoyl-[acyl-carrier protein] + Acyl carrier protein + CO2  (cytosol)
   Genes: WP_046468523.1 or WP_046469376.1

48. 3-oxoacyl-[acyl-carrier-protein] reductase (n-C14:1) (3OAR141), EC 1.1.1.100
   3-oxo-cis-myristol-7-eoyl-[acyl-carrier protein] + H+ + NADPH => (R)-3-hydroxy-cis-myristol-7-eoyl-[acyl-carrier protein] + NADP+  (cytosol)
   Genes: WP_046468406.1 or WP_046470190.1 or WP_046470194.1 or WP_082126711.1 or WP_082126712.1

49. 3-hydroxyacyl-[acyl-carrier-protein] dehydratase (n-C14:1) (3HAD141), EC 4.2.1.61
   (R)-3-hydroxy-cis-myristol-7-eoyl-[acyl-carrier protein] => H2O + Trans-3-cis-7-myristoleoyl-[acyl-carrier protein]  (cytosol)

50. Enoyl-[acyl-carrier-protein] reductase (NADH) (n-C14:1) (EAR141x), EC 1.3.1.9
   H+ + NADH + Trans-3-cis-7-myristoleoyl-[acyl-carrier protein] => NAD+ + Cis-tetradec-7-enoyl-[acyl-carrier protein] (n-C14:1)  (cytosol)

51. D-alanine-D-alanine ligase (reversible) (ALAALAr), EC 6.3.2.4
   2 D-Alanine + ATP <=> ADP + D-Alanyl-D-alanine + H+ + Phosphate  (cytosol)
   Genes: WP_046468060.1 or WP_046472360.1

52. UDP-N-acetylmuramoyl-L-alanyl-D-glutamyl-meso-2,6-diaminopimeloyl-D-alanyl-D-alanine synthetase (UGMDDS), EC 6.3.2.10
   D-Alanyl-D-alanine + ATP + UDP-N-acetylmuramoyl-L-alanyl-D-gamma-glutamyl-meso-2,6-diaminopimelate => ADP + H+ + Phosphate + UDP-N-acetylmuramoyl-L-alanyl-D-glutamyl-meso-2,6-diaminopimeloyl-D-alanyl-D-alanine  (cytosol)
   Genes: WP_046470821.1

53. Phospho-N-acetylmuramoyl-pentapeptide-transferase (meso-2,6-diaminopimelate) (PAPPT3), EC 2.7.8.13
   Undecaprenyl phosphate + UDP-N-acetylmuramoyl-L-alanyl-D-glutamyl-meso-2,6-diaminopimeloyl-D-alanyl-D-alanine => Undecaprenyl-diphospho-N-acetylmuramoyl-L-alanyl-D-glutamyl-meso-2,6-diaminopimeloyl-D-alanyl-D-alanine + UMP  (cytosol)
   Genes: WP_046470822.1

54. UDP-N-acetylglucosamine-N-acetylmuramyl-(pentapeptide)pyrophosphoryl-undecaprenol N-acetylglucosamine transferase (UAGPT3), EC 2.4.1.227
   UDP-N-acetyl-D-glucosamine + Undecaprenyl-diphospho-N-acetylmuramoyl-L-alanyl-D-glutamyl-meso-2,6-diaminopimeloyl-D-alanyl-D-alanine => H+ + Undecaprenyl-diphospho-N-acetylmuramoyl-(N-acetylglucosamine)-L-ala-D-glu-meso-2,6-diaminopimeloyl-D-ala-D-ala + UDP  (cytosol)
   Genes: WP_046470823.1

55. Fatty-acid-CoA ligase (decanoate transport via vectoral Co-A coupling) (FACOAL100t2pp)
   ATP [cytosol] + CoA [cytosol] + Decanoate (n-C10:0) [periplasm] + H+ [periplasm] => AMP [cytosol] + Decanoyl-CoA (n-C10:0CoA) [cytosol] + H+ [cytosol] + Diphosphate [cytosol]
   Genes: WP_046469162.1 or WP_046470554.1 or WP_046470751.1 or WP_046471606.1 or WP_082126776.1

56. Fatty-acid-CoA thioesterase (decanoate) (FACOAE100), EC 3.1.2.2
   Decanoyl-CoA (n-C10:0CoA) + H2O => CoA + Decanoate (n-C10:0) + H+  (cytosol)
   Genes: WP_046470356.1

57. Fatty-acid-CoA ligase (dodecanoate transport via vectoral Co-A coupling) (FACOAL120t2pp)
   ATP [cytosol] + CoA [cytosol] + Dodecanoate (n-C12:0) [periplasm] + H+ [periplasm] => AMP [cytosol] + Dodecanoyl-CoA (n-C12:0CoA) [cytosol] + H+ [cytosol] + Diphosphate [cytosol]
   Genes: WP_046469162.1 or WP_046470554.1 or WP_046470751.1 or WP_046471606.1 or WP_082126776.1

58. Fatty-acid-CoA thioesterase (dodecanoate) (FACOAE120), EC 3.1.2.2
   Dodecanoyl-CoA (n-C12:0CoA) + H2O => CoA + Dodecanoate (n-C12:0) + H+  (cytosol)
   Genes: WP_046470356.1

59. Fatty-acid-CoA ligase (tetradecanoate transport via vectoral Co-A coupling) (FACOAL140t2pp)
   ATP [cytosol] + CoA [cytosol] + H+ [periplasm] + Tetradecanoate (n-C14:0) [periplasm] => AMP [cytosol] + H+ [cytosol] + Diphosphate [cytosol] + Tetradecanoyl-CoA (n-C14:0CoA) [cytosol]
   Genes: WP_046469162.1 or WP_046470554.1 or WP_046470751.1 or WP_046471606.1 or WP_082126776.1

60. Fatty-acid-CoA thioesterase (tetradecanoate) (FACOAE140), EC 3.1.2.2
   H2O + Tetradecanoyl-CoA (n-C14:0CoA) => CoA + H+ + Tetradecanoate (n-C14:0)  (cytosol)
   Genes: WP_046470356.1

61. Fatty-acid-CoA ligase (tetradecenoate transport via vectoral Co-A coupling) (FACOAL141t2pp)
   ATP [cytosol] + CoA [cytosol] + H+ [periplasm] + Tetradecenoate (n-C14:1) [periplasm] => AMP [cytosol] + H+ [cytosol] + Diphosphate [cytosol] + Tetradecenoyl-CoA (n-C14:1CoA) [cytosol]
   Genes: WP_046469162.1 or WP_046470751.1 or WP_046471606.1 or WP_082126776.1

62. Fatty-acid-CoA thioesterase (tetradecenoate) (FACOAE141)
   H2O + Tetradecenoyl-CoA (n-C14:1CoA) => CoA + H+ + Tetradecenoate (n-C14:1)  (cytosol)
   Genes: WP_046470356.1

63. Fatty-acid-CoA ligase (hexadecanoate transport via vectoral Co-A coupling) (FACOAL160t2pp)
   ATP [cytosol] + CoA [cytosol] + H+ [periplasm] + Hexadecanoate (n-C16:0) [periplasm] => AMP [cytosol] + H+ [cytosol] + Palmitoyl-CoA (n-C16:0CoA) [cytosol] + Diphosphate [cytosol]
   Genes: WP_046469162.1 or WP_046470554.1 or WP_046470751.1 or WP_046471606.1 or WP_082126776.1

64. Fatty-acid-CoA thioesterase (hexadecanoate) (FACOAE160), EC 3.1.2.22
   H2O + Palmitoyl-CoA (n-C16:0CoA) => CoA + H+ + Hexadecanoate (n-C16:0)  (cytosol)
   Genes: WP_046470356.1

65. Fatty-acid-CoA ligase (hexadecenoate transport via vectoral Co-A coupling) (FACOAL161t2pp)
   ATP [cytosol] + CoA [cytosol] + H+ [periplasm] + Hexadecenoate (n-C16:1) [periplasm] => AMP [cytosol] + H+ [cytosol] + Hexadecenoyl-CoA (n-C16:1CoA) [cytosol] + Diphosphate [cytosol]
   Genes: WP_046469162.1 or WP_046470751.1 or WP_046471606.1 or WP_082126776.1

66. Fatty-acid-CoA thioesterase (hexadecenoate) (FACOAE161)
   H2O + Hexadecenoyl-CoA (n-C16:1CoA) => CoA + H+ + Hexadecenoate (n-C16:1)  (cytosol)
   Genes: WP_046470356.1

67. Fatty-acid-CoA ligase (octadecanoate transport via vectoral Co-A coupling) (FACOAL180t2pp)
   ATP [cytosol] + CoA [cytosol] + H+ [periplasm] + Octadecanoate (n-C18:0) [periplasm] => AMP [cytosol] + H+ [cytosol] + Diphosphate [cytosol] + Stearoyl-CoA (n-C18:0CoA) [cytosol]
   Genes: WP_046469162.1 or WP_046470751.1 or WP_046471606.1 or WP_082126776.1

68. Fatty-acid-CoA thioesterase (octadecanoate) (FACOAE180), EC 3.1.2.2
   H2O + Stearoyl-CoA (n-C18:0CoA) => CoA + H+ + Octadecanoate (n-C18:0)  (cytosol)
   Genes: WP_046470356.1

69. Fatty-acid-CoA ligase (octadecenoate transport via vectoral Co-A coupling) (FACOAL181t2pp)
   ATP [cytosol] + CoA [cytosol] + H+ [periplasm] + Octadecenoate (n-C18:1) [periplasm] => AMP [cytosol] + H+ [cytosol] + Octadecenoyl-CoA (n-C18:1CoA) [cytosol] + Diphosphate [cytosol]
   Genes: WP_046469162.1 or WP_046470751.1 or WP_046471606.1 or WP_082126776.1

70. Fatty-acid-CoA thioesterase (octadecenoate) (FACOAE181)
   H2O + Octadecenoyl-CoA (n-C18:1CoA) => CoA + H+ + Octadecenoate (n-C18:1)  (cytosol)
   Genes: WP_046470356.1

71. Fatty-acid-CoA ligase (hexanoate transport via vectoral Co-A coupling) (FACOAL60t2pp)
   ATP [cytosol] + CoA [cytosol] + H+ [periplasm] + Hexanoate (n-C6:0) [periplasm] => AMP [cytosol] + H+ [cytosol] + Hexanoyl-CoA (n-C6:0CoA) [cytosol] + Diphosphate [cytosol]
   Genes: WP_046469162.1 or WP_046470554.1 or WP_046470751.1 or WP_046471606.1 or WP_082126776.1

72. Fatty-acid-CoA thioesterase (hexanoate) (FACOAE60)
   H2O + Hexanoyl-CoA (n-C6:0CoA) => CoA + H+ + Hexanoate (n-C6:0)  (cytosol)
   Genes: WP_046470356.1

73. Fatty-acid-CoA ligase (octanoate transport via vectoral Co-A coupling) (FACOAL80t2pp)
   ATP [cytosol] + CoA [cytosol] + H+ [periplasm] + Octanoate (n-C8:0) [periplasm] => AMP [cytosol] + H+ [cytosol] + Octanoyl-CoA (n-C8:0CoA) [cytosol] + Diphosphate [cytosol]
   Genes: WP_046469162.1 or WP_046470554.1 or WP_046470751.1 or WP_046471606.1 or WP_082126776.1

74. Fatty-acid-CoA thioesterase (octanoate) (FACOAE80)
   H2O + Octanoyl-CoA (n-C8:0CoA) => CoA + H+ + Octanoate (n-C8:0)  (cytosol)
   Genes: WP_046470356.1

75. Glucosamine-1-phosphate N-acetyltransferase (G1PACT), EC 2.3.1.157
   Acetyl-CoA + D-Glucosamine 1-phosphate => N-Acetyl-D-glucosamine 1-phosphate + CoA + H+  (cytosol)
   Genes: WP_046468962.1 or WP_046469757.1 or WP_046471162.1

76. UDP-N-acetylglucosamine diphosphorylase (UAGDP), EC 2.7.7.23
   N-Acetyl-D-glucosamine 1-phosphate + H+ + UTP => Diphosphate + UDP-N-acetyl-D-glucosamine  (cytosol)
   Genes: WP_046468962.1 or WP_046469757.1 or WP_046471162.1

77. UDP-N-acetylglucosamine 1-carboxyvinyltransferase (UAGCVT), EC 2.5.1.7
   Phosphoenolpyruvate + UDP-N-acetyl-D-glucosamine => Phosphate + UDP-N-acetyl-3-O-(1-carboxyvinyl)-D-glucosamine  (cytosol)
   Genes: WP_046471850.1

78. UDP-N-acetylenolpyruvoylglucosamine reductase (UAPGR), EC 1.3.1.98
   H+ + NADPH + UDP-N-acetyl-3-O-(1-carboxyvinyl)-D-glucosamine => NADP+ + UDP-N-acetylmuramate  (cytosol)
   Genes: WP_046470613.1

79. UDP-N-acetylmuramoyl-L-alanine synthetase (UAMAS), EC 6.3.2.8
   L-Alanine + ATP + UDP-N-acetylmuramate => ADP + H+ + Phosphate + UDP-N-acetylmuramoyl-L-alanine  (cytosol)
   Genes: WP_046470824.1

80. UDP-N-acetylmuramoyl-L-alanyl-D-glutamate synthetase (UAMAGS), EC 6.3.2.9
   ATP + D-Glutamate + UDP-N-acetylmuramoyl-L-alanine => ADP + H+ + Phosphate + UDP-N-acetylmuramoyl-L-alanyl-D-glutamate  (cytosol)
   Genes: WP_082126944.1

81. UDP-N-acetylmuramoyl-L-alanyl-D-glutamyl-meso-2,6-diaminopimelate synthetase (UAAGDS), EC 6.3.2.13
   Meso-2,6-Diaminoheptanedioate + ATP + UDP-N-acetylmuramoyl-L-alanyl-D-glutamate => ADP + H+ + Phosphate + UDP-N-acetylmuramoyl-L-alanyl-D-gamma-glutamyl-meso-2,6-diaminopimelate  (cytosol)
   Genes: WP_046470820.1 or WP_046471245.1

82. Glutamine-fructose-6-phosphate transaminase (GF6PTA), EC 2.6.1.16
   D-Fructose 6-phosphate + L-Glutamine => D-Glucosamine 6-phosphate + L-Glutamate  (cytosol)
   Genes: WP_046470736.1 or WP_082127196.1

83. Phosphoglucosamine mutase (PGAMT), EC 5.4.2.10
   D-Glucosamine 1-phosphate <=> D-Glucosamine 6-phosphate  (cytosol)

84. Glutamate racemase (GLUR), EC 5.1.1.3
   D-Glutamate <=> L-Glutamate  (cytosol)
   Genes: WP_046469125.1

85. Myo-inositol 1-phosphatase (MI1PP), EC 3.1.3.25
   H2O + 1D-myo-Inositol 1-phosphate => Myo-Inositol + Phosphate  (cytosol)
   Genes: WP_046470341.1 or WP_046471207.1

86. Murein polymerizing transglycosylase (MPTGex)
   2 Undecaprenyl-diphospho-N-acetylmuramoyl-(N-acetylglucosamine)-L-ala-D-glu-meso-2,6-diaminopimeloyl-D-ala-D-ala => 2 H+ + Two linked disacharide pentapeptide murein units (uncrosslinked, middle of chain) + 2 Undecaprenyl diphosphate  (extracellular space)
   Genes: WP_046468696.1

87. Murein crosslinking transpeptidase 1A:(A2pm->D-ala) (periplasm) (MCTP1Aex)
   Two linked disacharide pentapeptide murein units (uncrosslinked, middle of chain) => D-Alanine + Two disacharide linked murein units, pentapeptide crosslinked tetrapeptide (A2pm->D-ala) (middle of chain)  (extracellular space)
   Genes: WP_046468696.1

88. Murein crosslinking transpeptidase 1B:(A2pm->A2pm) (periplasm) (MCTP1Bex)
   Two linked disacharide pentapeptide murein units (uncrosslinked, middle of chain) => D-Alanyl-D-alanine + Two disacharide linked murein units, pentapeptide corsslinked tripeptide (A2pm->A2pm) (middle of chain)  (extracellular space)
   Genes: WP_046468696.1

89. Murein polymerizing transglycosylase 2 (three linked units) (MPTG2ex)
   Two linked disacharide pentapeptide murein units (uncrosslinked, middle of chain) + Undecaprenyl-diphospho-N-acetylmuramoyl-(N-acetylglucosamine)-L-ala-D-glu-meso-2,6-diaminopimeloyl-D-ala-D-ala => H+ + Three linked disacharide pentapeptide murein units (uncrosslinked, middle of chain) + Undecaprenyl diphosphate  (extracellular space)
   Genes: WP_046468696.1

90. Murein crosslinking transpeptidase 1A:(A2pm->D-ala) (periplasm) (MCTP2Aex)
   Three linked disacharide pentapeptide murein units (uncrosslinked, middle of chain) => 2 D-Alanine + Three disacharide linked murein units (pentapeptide crosslinked tetrapeptide (A2pm->D-ala) tetrapeptide corsslinked tetrapeptide (A2pm->D-ala)) (middle of chain)  (extracellular space)
   Genes: WP_046468696.1

91. Undecaprenyl-diphosphatase (UDCPDP)
   H2O + Undecaprenyl diphosphate => H+ + Phosphate + Undecaprenyl phosphate  (cytosol)
   Genes: WP_046471896.1

92. UDPglucose 6-dehydrogenase (UDPGD), EC 1.1.1.22
   H2O + 2 NAD+ + UDPglucose => 3 H+ + 2 NADH + UDP-D-glucuronate  (cytosol)
   Genes: WP_046469752.1 or WP_046469766.1